# Propanoate metabolism - Salinispora arenicola
KEGG pathway saq00640
Organism: Salinispora arenicola (Prokaryotes > Bacteria > Actinomycetota > Salinispora)
Derived from the reference map by orthology, which does not show that the pathway is active here.
Class: Metabolism > Carbohydrate metabolism

Propanoyl-CoA metabolism, propanoyl-CoA => succinyl-CoA (module M00741, partly present):
Step 1: Propanoyl-CoA => (S)-Methylmalonyl-CoA. ATP + Propanoyl-CoA + HCO3- <=> ADP + Orthophosphate + (S)-Methylmalonyl-CoA (R01859, EC 6.4.1.3). Catalysed by propionyl-CoA carboxylase alpha subunit: Sare_4768; propionyl-CoA carboxylase beta subunit: Sare_0802; acetyl-CoA/propionyl-CoA/long-chain acyl-CoA carboxylase, biotin carboxylase, biotin carboxyl carrier protein: Sare_0792; acetyl-CoA/propionyl-CoA carboxylase carboxyl transferase subunit: Sare_3624.
Step 2: (S)-Methylmalonyl-CoA <=> (R)-Methylmalonyl-CoA. (R)-Methylmalonyl-CoA <=> (S)-Methylmalonyl-CoA (R02765, EC 5.1.99.1). Catalysed by methylmalonyl-CoA/ethylmalonyl-CoA epimerase: Sare_3993, Sare_2155.
Step 3: (R)-Methylmalonyl-CoA <=> Succinyl-CoA (R00833, EC 5.4.99.2). Catalysed by methylmalonyl-CoA mutase, N-terminal domain: Sare_0776.

Further reactions:
* Propenoyl-CoA <=> 3-Hydroxypropionyl-CoA. 3-Hydroxypropionyl-CoA <=> Propenoyl-CoA + H2O (R03045, EC 4.2.1.17). Catalysed by enoyl-CoA hydratase: Sare_1099.
* 3-Oxopropanoate => Acetyl-CoA. 3-Oxopropanoate + CoA + NAD+ <=> Acetyl-CoA + CO2 + NADH + H+ (R00705, EC 1.2.1.18, 1.2.1.27). Catalysed by malonate-semialdehyde dehydrogenase (acetylating) / methylmalonate-semialdehyde dehydrogenase: Sare_3214.
* 3-Oxopropanoate => Acetyl-CoA. 3-Oxopropanoate + CoA + NADP+ <=> Acetyl-CoA + CO2 + NADPH + H+ (R00706, EC 1.2.1.18). Catalysed by malonate-semialdehyde dehydrogenase (acetylating) / methylmalonate-semialdehyde dehydrogenase: Sare_3214.
* 2-Methylcitrate => (Z)-But-2-ene-1,2,3-tricarboxylate. 2-Methylcitrate <=> (Z)-But-2-ene-1,2,3-tricarboxylate + H2O (R04424, EC 4.2.1.79). Catalysed by 2-methylcitrate dehydratase: Sare_1027.
* Propanoyl-CoA <=> Propionyladenylate. Propionyladenylate + CoA <=> AMP + Propanoyl-CoA (R00926, EC 6.2.1.1). Catalysed by acetyl-CoA synthetase: Sare_4434.
* Propionyladenylate <=> Propanoate. ATP + Propanoate <=> Diphosphate + Propionyladenylate (R01354, EC 6.2.1.1). Catalysed by acetyl-CoA synthetase: Sare_4434.
* Propanoyl phosphate <=> Propanoyl-CoA. Propanoyl-CoA + Orthophosphate <=> Propanoyl phosphate + CoA (R00921, EC 2.3.1.8). Catalysed by phosphate acetyltransferase: Sare_4072.
* Thiamin diphosphate + 2-Oxobutanoate => 2-(alpha-Hydroxypropyl)thiamine diphosphate. 2-Oxobutanoate + Thiamin diphosphate <=> 2-(alpha-Hydroxypropyl)thiamine diphosphate + CO2 (R10996, EC 1.2.4.4). Catalysed by 2-oxoisovalerate dehydrogenase E1 component subunit alpha: Sare_2238, Sare_0109; 2-oxoisovalerate dehydrogenase E1 component subunit beta: Sare_2239, Sare_0108; 2-oxoisovalerate dehydrogenase E1 component: Sare_3610.
* 2-(alpha-Hydroxypropyl)thiamine diphosphate + Enzyme N6-(lipoyl)lysine <=> Enzyme N6-(S-propyldihydrolipoyl)lysine + Thiamin diphosphate (R10997, EC 1.2.4.4). Catalysed by 2-oxoisovalerate dehydrogenase E1 component subunit alpha: Sare_2238, Sare_0109; 2-oxoisovalerate dehydrogenase E1 component subunit beta: Sare_2239, Sare_0108; 2-oxoisovalerate dehydrogenase E1 component: Sare_3610.
* Enzyme N6-(S-propyldihydrolipoyl)lysine => Enzyme N6-(dihydrolipoyl)lysine + Propanoyl-CoA. Propanoyl-CoA + Enzyme N6-(dihydrolipoyl)lysine <=> CoA + Enzyme N6-(S-propyldihydrolipoyl)lysine (R10998, EC 2.3.1.168). Catalysed by 2-oxoisovalerate dehydrogenase E2 component (dihydrolipoyl transacylase): Sare_2240, Sare_0107.
* Enzyme N6-(dihydrolipoyl)lysine => Enzyme N6-(lipoyl)lysine. Enzyme N6-(dihydrolipoyl)lysine + NAD+ <=> Enzyme N6-(lipoyl)lysine + NADH + H+ (R07618, EC 1.8.1.4). Catalysed by dihydrolipoyl dehydrogenase: Sare_3551.
* Propanoate <=> Propanoyl phosphate. ATP + Propanoate <=> ADP + Propanoyl phosphate (R01353, EC 2.7.2.1). Catalysed by acetate kinase: Sare_4073.
* beta-Alanine <=> 3-Oxopropanoate. beta-Alanine + 2-Oxoglutarate <=> 3-Oxopropanoate + L-Glutamate (R00908, EC 2.6.1.19). Catalysed by 4-aminobutyrate aminotransferase: Sare_3215.
* Acetyl-CoA => Malonyl-CoA. ATP + Acetyl-CoA + HCO3- <=> ADP + Orthophosphate + Malonyl-CoA (R00742, EC 6.4.1.2). Catalysed by acetyl-CoA carboxylase, biotin carboxylase subunit: Sare_0031, Sare_2687; acetyl-CoA carboxylase biotin carboxyl carrier protein: Sare_2688, Sare_4093; acetyl-CoA/propionyl-CoA/long-chain acyl-CoA carboxylase, biotin carboxylase, biotin carboxyl carrier protein: Sare_0792; acetyl-CoA/propionyl-CoA carboxylase carboxyl transferase subunit: Sare_3624.
* (S)-Methylmalonate semialdehyde => Propanoyl-CoA. (S)-Methylmalonate semialdehyde + CoA + NAD+ <=> Propanoyl-CoA + CO2 + NADH + H+ (R00935, EC 1.2.1.27). Catalysed by malonate-semialdehyde dehydrogenase (acetylating) / methylmalonate-semialdehyde dehydrogenase: Sare_3214.
* Succinate <=> Succinyl-CoA. ATP + Succinate + CoA <=> ADP + Orthophosphate + Succinyl-CoA (R00405, EC 6.2.1.5). Catalysed by succinyl-CoA synthetase alpha subunit: Sare_4202; succinyl-CoA synthetase beta subunit: Sare_4203.
